2599927.4 (emmamglass/ProbioticsAndWomensHealth): Pantothenate and CoA biosynthesis
Organism: Francisella salimarina
12 reactions and 11 genes.
The model file names no subsystems; reactions are grouped by the subsystem or pathway that their identifiers have in BiGG, VMH, KEGG or MetaCyc, so a group may be only a fragment of its pathway.
The model names genes by KEGG entries, such as fph:Fphi_1333. These are probably homologs, not this organism's own genes.

1. ATP:pantothenate 4'-phosphotransferase, EC 2.7.1.33, 2.7.1.34
   Pantetheine + ATP <=> Phosphopantetheine + ADP + H+  (cytosol)
   Genes: fph:Fphi_1333 or fmi:F0R74_07370

2. Pantetheine-Phosphate Adenylyltransferase, EC 2.7.7.3
   ATP + Phosphopantetheine => PPi + Dephospho-CoA  (cytosol)
   Genes: frt:F7308_1621

3. Dephospho-Coa Kinase, EC 2.7.1.24
   Dephospho-CoA + ATP => ADP + CoA + H+  (cytosol)
   Genes: fmi:F0R74_06385

4. ATP:pantothenate 4'-phosphotransferase, EC 2.7.1.33
   PAN + ATP <=> ADP + H+ + 4-phosphopantothenate  (cytosol)
   Genes: fph:Fphi_1333 or fmi:F0R74_07370

5. (R)-4'-Phosphopantothenate:L-Cysteine Ligase, EC 6.3.2.5
   4-phosphopantothenate + CTP + L-Cysteine => CMP + PPi + 2 H+ + (R)-4'-Phosphopantothenoyl-L-cysteine  (cytosol)
   Genes: fmi:F0R74_04135

6. N-[(R)-4'-Phosphopantothenoyl]-L-cysteine carboxy-lyase, EC 4.1.1.36
   (R)-4'-Phosphopantothenoyl-L-cysteine + H+ => Phosphopantetheine + CO2  (cytosol)
   Genes: fmi:F0R74_04135

7. ATP:pantothenate 4'-phosphotransferase, EC 2.7.1.33
   N-Pantothenoylcysteine + ATP <=> ADP + H+ + (R)-4'-Phosphopantothenoyl-L-cysteine  (cytosol)
   Genes: fph:Fphi_1333 or fmi:F0R74_07370

8. Acetolactate Synthase, EC 2.2.1.6
   2 Pyruvate + H+ => CO2 + ALCTT  (cytosol)
   Genes: frt:F7308_1572 or fmi:F0R74_02215

9. 2,3-Dihydroxy-3-Methylbutanoate:Nadp+ Oxidoreductase (Isomerizing), EC 1.1.1.86
   ALCTT + NADPH + H+ <=> 2,3-Dihydroxy-isovalerate + NADP  (cytosol)
   Genes: fmi:F0R74_00815

10. 2,3-Dihydroxy-3-methylbutanoate hydro-lyase, EC 4.2.1.9
   2,3-Dihydroxy-isovalerate => H2O + 3-Methyl-2-oxobutanoate  (cytosol)
   Genes: frt:F7308_1574

11. 3-CH3-2-OXOBUTANOATE-OH-CH3-XFER-RXN, EC 2.1.2.11
   3-Methyl-2-oxobutanoate + 5-10-Methylenetetrahydrofolate + H2O <=> 2-Dehydropantoate + Tetrahydrofolate  (cytosol)
   Genes: fpm:LA56_832

12. CoA:apo-[acyl-carrier-protein] pantetheinephosphotransferase, EC 2.7.8.-, 2.7.8.7
   apo-ACP + CoA <=> Adenosine 3-5-bisphosphate + ACP  (cytosol)
   Genes: fmi:F0R74_07955